# Cell cycle organisation > mitosis and meiosis > sister chromatid separation

Organism: Petunia axillaris
Source: MapMan bin assignment (PLAZA 5.0)

Cell cycle organisation > mitosis and meiosis > sister chromatid separation > cohesin regulator complex (10):
Peaxi162Scf00013g01122, Peaxi162Scf00046g00529, Peaxi162Scf00058g00049, Peaxi162Scf00114g01013, Peaxi162Scf00114g01014, Peaxi162Scf00159g01650, Peaxi162Scf00254g00420, Peaxi162Scf00355g00113, Peaxi162Scf00420g00454, Peaxi162Scf00855g00004

Cell cycle organisation > mitosis and meiosis > sister chromatid separation > cohesin loading (3):
Peaxi162Scf00446g00213 Peaxi162Scf00293g00816 Peaxi162Scf00451g00326

Cell cycle organisation > mitosis and meiosis > sister chromatid separation > cohesin establishment (9):
Peaxi162Scf00632g00022, Peaxi162Scf00379g00065, Peaxi162Scf00430g00059, Peaxi162Scf00430g00515, Peaxi162Scf00051g00732, Peaxi162Scf00586g00012, Peaxi162Scf00827g00520, Peaxi162Scf00332g00430, Peaxi162Scf00332g00431

Cell cycle organisation > mitosis and meiosis > sister chromatid separation > cohesin dissociation (5):
Peaxi162Scf00469g00320, Peaxi162Scf00086g01014, Peaxi162Scf00011g00138, Peaxi162Scf00176g01630, Peaxi162Scf00982g00011

Cell cycle organisation > mitosis and meiosis > sister chromatid separation > spindle assembly checkpoint machinery (12):
Peaxi162Scf00011g01924, Peaxi162Scf00016g02810, Peaxi162Scf00029g00152, Peaxi162Scf00051g00911, Peaxi162Scf00085g00528, Peaxi162Scf00128g00833, Peaxi162Scf00133g00171, Peaxi162Scf00284g00626, Peaxi162Scf00329g00054, Peaxi162Scf00339g00047, Peaxi162Scf00385g00719, Peaxi162Scf00981g00430

Identifier: 13.3.4
Parent bin: Cell cycle organisation > mitosis and meiosis
Child terms with annotated genes: Cell cycle organisation > mitosis and meiosis > sister chromatid separation > cohesin regulator complex (10); Cell cycle organisation > mitosis and meiosis > sister chromatid separation > cohesin loading (3); Cell cycle organisation > mitosis and meiosis > sister chromatid separation > cohesin establishment (9); Cell cycle organisation > mitosis and meiosis > sister chromatid separation > cohesin dissociation (5); Cell cycle organisation > mitosis and meiosis > sister chromatid separation > spindle assembly checkpoint machinery (12)
